Fatty acid biosynthesis - Halobaculum sp. CBA1158
KEGG pathway hacb00061
Organism: Halobaculum sp. CBA1158 (Prokaryotes > Archaea > Methanobacteriota > Halobaculum)
Derived from the reference map by orthology, which does not show that the pathway is active here.
Class: Metabolism > Lipid metabolism

Reactions
Acetoacetyl-[acp] <=> (3R)-3-Hydroxybutanoyl-[acyl-carrier protein]. (3R)-3-Hydroxybutanoyl-[acyl-carrier protein] + NADP+ <=> Acetoacetyl-[acp] + NADPH + H+ (R04533, EC 1.1.1.100). Catalysed by 3-oxoacyl-[acyl-carrier protein] reductase: Hbl1158_02040, Hbl1158_03250, Hbl1158_15245.
3-Oxohexanoyl-[acp] <=> (3R)-3-Hydroxyhexanoyl-[acyl-carrier protein]. (3R)-3-Hydroxyhexanoyl-[acyl-carrier protein] + NADP+ <=> 3-Oxohexanoyl-[acp] + NADPH + H+ (R04953, EC 1.1.1.100). Catalysed by 3-oxoacyl-[acyl-carrier protein] reductase: Hbl1158_02040, Hbl1158_03250, Hbl1158_15245.
3-Oxooctanoyl-[acp] <=> (3R)-3-Hydroxyoctanoyl-[acyl-carrier protein]. (3R)-3-Hydroxyoctanoyl-[acyl-carrier protein] + NADP+ <=> 3-Oxooctanoyl-[acp] + NADPH + H+ (R04536, EC 1.1.1.100). Catalysed by 3-oxoacyl-[acyl-carrier protein] reductase: Hbl1158_02040, Hbl1158_03250, Hbl1158_15245.
3-Oxodecanoyl-[acp] <=> (3R)-3-Hydroxydecanoyl-[acyl-carrier protein]. (3R)-3-Hydroxydecanoyl-[acyl-carrier protein] + NADP+ <=> 3-Oxodecanoyl-[acp] + NADPH (R04534, EC 1.1.1.100). Catalysed by 3-oxoacyl-[acyl-carrier protein] reductase: Hbl1158_02040, Hbl1158_03250, Hbl1158_15245.
3-Oxododecanoyl-[acp] <=> (3R)-3-Hydroxydodecanoyl-[acyl-carrier protein]. (3R)-3-Hydroxydodecanoyl-[acyl-carrier protein] + NADP+ <=> 3-Oxododecanoyl-[acp] + NADPH + H+ (R04964, EC 1.1.1.100). Catalysed by 3-oxoacyl-[acyl-carrier protein] reductase: Hbl1158_02040, Hbl1158_03250, Hbl1158_15245.
3-Oxotetradecanoyl-[acp] <=> (3R)-3-Hydroxytetradecanoyl-[acyl-carrier protein]. (3R)-3-Hydroxytetradecanoyl-[acyl-carrier protein] + NADP+ <=> 3-Oxotetradecanoyl-[acp] + NADPH + H+ (R04566, EC 1.1.1.100). Catalysed by 3-oxoacyl-[acyl-carrier protein] reductase: Hbl1158_02040, Hbl1158_03250, Hbl1158_15245.
3-Oxohexadecanoyl-[acp] <=> (3R)-3-Hydroxypalmitoyl-[acyl-carrier protein]. (3R)-3-Hydroxypalmitoyl-[acyl-carrier protein] + NADP+ <=> 3-Oxohexadecanoyl-[acp] + NADPH + H+ (R04543, EC 1.1.1.100). Catalysed by 3-oxoacyl-[acyl-carrier protein] reductase: Hbl1158_02040, Hbl1158_03250, Hbl1158_15245.
Acetyl-CoA <=> Malonyl-CoA. ATP + Acetyl-CoA + HCO3- <=> ADP + Orthophosphate + Malonyl-CoA (R00742, EC 6.4.1.2). Catalysed by acetyl-CoA/propionyl-CoA/long-chain acyl-CoA carboxylase, biotin carboxylase, biotin carboxyl carrier protein: Hbl1158_08335.
Acetyl-CoA + Malonyl-[acyl-carrier protein] => Acetoacetyl-[acp]. Acetyl-CoA + Malonyl-[acyl-carrier protein] <=> Acetoacetyl-[acp] + CoA + CO2 (R10707, EC 2.3.1.180). Catalysed by 3-oxoacyl-[acyl-carrier-protein] synthase III: Hbl1158_15610.
Hexadecanoic acid => Palmitoyl-CoA. ATP + Hexadecanoic acid + CoA <=> AMP + Palmitoyl-CoA + Diphosphate (R01280, EC 6.2.1.3). Catalysed by long-chain-fatty-acid---CoA ligase: Hbl1158_11605, Hbl1158_14555.
3-Oxoacyl-[acyl-carrier protein] <=> (3R)-3-Hydroxyacyl-[acyl-carrier protein]. (3R)-3-Hydroxyacyl-[acyl-carrier protein] + NADP+ <=> 3-Oxoacyl-[acyl-carrier protein] + NADPH + H+ (R02767, EC 1.1.1.100). Catalysed by 3-oxoacyl-[acyl-carrier protein] reductase: Hbl1158_02040, Hbl1158_03250, Hbl1158_15245.
3-Oxostearoyl-[acp] <=> (3R)-3-Hydroxyoctadecanoyl-[acyl-carrier protein]. 3-Oxostearoyl-[acp] + NADPH + H+ <=> (3R)-3-Hydroxyoctadecanoyl-[acyl-carrier protein] + NADP+ (R07763, EC 1.1.1.100). Catalysed by 3-oxoacyl-[acyl-carrier protein] reductase: Hbl1158_02040, Hbl1158_03250, Hbl1158_15245.
Long-chain fatty acid => Long-chain acyl-CoA. ATP + Long-chain fatty acid + CoA <=> AMP + Diphosphate + Long-chain acyl-CoA (R00390, EC 6.2.1.3). Catalysed by long-chain-fatty-acid---CoA ligase: Hbl1158_11605, Hbl1158_14555.

Modules complete in this genome
beta-Oxidation, acyl-CoA synthesis (M00086)
